AGORA2 Yersinia pseudotuberculosis IP 31758: Fatty acid biosynthesis
Organism: Yersinia pseudotuberculosis IP 31758
3 reactions and 2 genes.

1. 3-Hydroxy-OPC4-CoA :NAD+ Oxidoreductase (HOPC4OR)
   3-Hydroxy-OPC4-CoA + Nicotinamide adenine dinucleotide ⇌ 3-Oxo-OPC4-CoA + proton + Nicotinamide adenine dinucleotide - reduced  (cytosol)
   Genes: YPSIP31758_RS02760 or YPSIP31758_RS08395

2. 3-Hydroxy-OPC6-CoA:NAD+ Oxidoreductase (HOPC6OR)
   3-Hydroxy-OPC6-CoA + Nicotinamide adenine dinucleotide ⇌ 3-Oxo-OPC6-CoA + proton + Nicotinamide adenine dinucleotide - reduced  (cytosol)
   Genes: YPSIP31758_RS08395 or YPSIP31758_RS02760

3. 3-Hydroxy-OPC8-CoA:NAD+ Oxidoreductase (HOPC8OR)
   3-Hydroxy-OPC8-CoA + Nicotinamide adenine dinucleotide ⇌ 3-Oxo-OPC8-CoA + proton + Nicotinamide adenine dinucleotide - reduced  (cytosol)
   Genes: YPSIP31758_RS08395 or YPSIP31758_RS02760

Genes: YPSIP31758_RS02760, YPSIP31758_RS08395